Organism: Paraphaeosphaeria sporulosa. Proteins placed by automatic annotation (unreviewed entries).

Sub-pathway: CO(2) and NH(3) from urea (urease route)
Step 1 of 1: urease (EC 3.5.1.5). Genes: CC84DRAFT_1244418 (A0A177CDX5)
  urea + 2 H2O + H(+) = hydrogencarbonate + 2 NH4(+) [RHEA:20557]

Pathway: urea degradation (nitrogen metabolism) in Paraphaeosphaeria sporulosa.
